A KEGG organism pathway
Organism: Fictibacillus phosphorivorans (Prokaryotes > Bacteria > Bacilli > Fictibacillus)
Derived from the reference map by orthology, which does not show that the pathway is active here.

Reaction sequence 1
Step 1: 5-Phospho-alpha-D-ribose 1-diphosphate <=> 1-(5-Phospho-D-ribosyl)-ATP. 1-(5-Phospho-D-ribosyl)-ATP + Diphosphate <=> ATP + 5-Phospho-alpha-D-ribose 1-diphosphate (R01071, EC 2.4.2.17). Catalysed by ATP phosphoribosyltransferase: ABE65_017300; ATP phosphoribosyltransferase regulatory subunit: ABE65_017305.
Step 2: 1-(5-Phospho-D-ribosyl)-ATP => Phosphoribosyl-AMP. 1-(5-Phospho-D-ribosyl)-ATP + H2O <=> Phosphoribosyl-AMP + Diphosphate (R04035, EC 3.6.1.31). Catalysed by phosphoribosyl-AMP cyclohydrolase / phosphoribosyl-ATP pyrophosphohydrolase: ABE65_017270.
Step 3: Phosphoribosyl-AMP => 5-(5-Phospho-D-ribosylaminoformimino)-1-(5-phosphoribosyl)-imidazole-4-carboxamide. Phosphoribosyl-AMP + H2O <=> 5-(5-Phospho-D-ribosylaminoformimino)-1-(5-phosphoribosyl)-imidazole-4-carboxamide (R04037, EC 3.5.4.19). Catalysed by phosphoribosyl-AMP cyclohydrolase / phosphoribosyl-ATP pyrophosphohydrolase: ABE65_017270.
Step 4: 5-(5-Phospho-D-ribosylaminoformimino)-1-(5-phosphoribosyl)-imidazole-4-carboxamide <=> N-(5'-Phospho-D-1'-ribulosylformimino)-5-amino-1-(5''-phospho-D-ribosyl)-4-imidazolecarboxamide (R04640, EC 5.3.1.16). Catalysed by phosphoribosylformimino-5-aminoimidazole carboxamide ribotide isomerase: ABE65_017280.
Step 5: N-(5'-Phospho-D-1'-ribulosylformimino)-5-amino-1-(5''-phospho-D-ribosyl)-4-imidazolecarboxamide => D-erythro-1-(Imidazol-4-yl)glycerol 3-phosphate. N-(5'-Phospho-D-1'-ribulosylformimino)-5-amino-1-(5''-phospho-D-ribosyl)-4-imidazolecarboxamide + L-Glutamine <=> D-erythro-1-(Imidazol-4-yl)glycerol 3-phosphate + 1-(5'-Phosphoribosyl)-5-amino-4-imidazolecarboxamide + L-Glutamate (R04558, EC 4.3.2.10). Catalysed by imidazole glycerol-phosphate synthase subunit HisF: ABE65_017275; imidazole glycerol-phosphate synthase subunit HisH: hisH (ABE65_017285).
Step 6: D-erythro-1-(Imidazol-4-yl)glycerol 3-phosphate => 3-(Imidazol-4-yl)-2-oxopropyl phosphate. D-erythro-1-(Imidazol-4-yl)glycerol 3-phosphate <=> 3-(Imidazol-4-yl)-2-oxopropyl phosphate + H2O (R03457, EC 4.2.1.19). Catalysed by imidazoleglycerol-phosphate dehydratase: ABE65_017290.
Step 7: 3-(Imidazol-4-yl)-2-oxopropyl phosphate <=> L-Histidinol phosphate. L-Histidinol phosphate + 2-Oxoglutarate <=> 3-(Imidazol-4-yl)-2-oxopropyl phosphate + L-Glutamate (R03243, EC 2.6.1.9). Catalysed by histidinol-phosphate aminotransferase: ABE65_013060.
Step 8: L-Histidinol phosphate => L-Histidinol. L-Histidinol phosphate + H2O <=> L-Histidinol + Orthophosphate (R03013, EC 3.1.3.15). Catalysed by histidinol-phosphatase (PHP family): ABE65_012695, ABE65_013295, ABE65_015680.
Step 9: L-Histidinol => L-Histidinal. L-Histidinol + NAD+ <=> L-Histidinal + NADH + H+ (R03012, EC 1.1.1.23). Catalysed by histidinol dehydrogenase: ABE65_017295.
Step 10: L-Histidinal => L-Histidine. L-Histidinal + H2O + NAD+ <=> L-Histidine + NADH + H+ (R01163, EC 1.1.1.23). Catalysed by histidinol dehydrogenase: ABE65_017295.

Reaction sequence 2 (genes listed for only part of it)
Step 1: L-Histidine => Urocanate. L-Histidine <=> Urocanate + Ammonia (R01168, EC 4.3.1.3). Catalysed by histidine ammonia-lyase: ABE65_004050.
Step 2: Urocanate => 4-Imidazolone-5-propanoate. 4-Imidazolone-5-propanoate <=> Urocanate + H2O (R02914, EC 4.2.1.49). Catalysed by urocanate hydratase: ABE65_004055.
Step 3: 4-Imidazolone-5-propanoate => N-Formimino-L-glutamate. 4-Imidazolone-5-propanoate + H2O <=> N-Formimino-L-glutamate (R02288, EC 3.5.2.7). Catalysed by imidazolonepropionase: ABE65_004060.
Step 4: N-Formimino-L-glutamate => N-Formyl-L-glutamate. Reaction R02286. No gene is listed for this step.
Step 5: N-Formyl-L-glutamate => L-Glutamate. Reaction R00525. No gene is listed for this step.
Alternative to steps 4-5: N-Formimino-L-glutamate => L-Glutamate. N-Formimino-L-glutamate + H2O <=> L-Glutamate + Formamide (R02285, EC 3.5.3.8). Catalysed by formiminoglutamase: ABE65_004065.

Further reactions
L-Histidine => Hercynine. L-Histidine + 3 S-Adenosyl-L-methionine + H+ <=> Hercynine + 3 S-Adenosyl-L-homocysteine (R01169, EC 2.1.1.44). Catalysed by L-histidine Nalpha-methyltransferase: ABE65_004800.
Imidazole-4-acetaldehyde => Imidazole-4-acetate. Imidazole-4-acetaldehyde + NAD+ + H2O <=> Imidazole-4-acetate + NADH + H+ (R04065, EC 1.2.1.3). Catalysed by aldehyde dehydrogenase (NAD+): ABE65_003495, ABE65_003805, ABE65_009985.

The pathway described above: Histidine metabolism - Fictibacillus phosphorivorans
KEGG pathway fpn00340
Class: Metabolism > Amino acid metabolism

Modules complete in this genome
Histidine biosynthesis, PRPP => histidine (M00026)
Histidine degradation, histidine => N-formiminoglutamate => glutamate (M00045)
